Protoheme biosynthesis in Geodermatophilus dictyosporus

Class: Porphyrin-containing compound metabolism. Proteins placed by automatic annotation (unreviewed entries).

Member: coproporphyrinogen III oxidase (coproporphyrin-forming) (EC 1.3.3.15). Genes: SAMN05660464_3341 (A0A1I5QVT1)
  coproporphyrinogen III + 3 O2 = coproporphyrin III + 3 H2O2 [RHEA:43436]
Member: coproporphyrin ferrochelatase (EC 4.99.1.9). Genes: cpfC (SAMN05660464_0564, A0A1I5J8T6)
  Fe-coproporphyrin III + 2 H(+) = coproporphyrin III + Fe(2+) [RHEA:49572]
